Coenzyme A biosynthesis in Henriciella algicola

Class: Cofactor biosynthesis. Proteins placed by automatic annotation (unreviewed entries).

Sub-pathway: CoA from (R)-pantothenate
Step 1 of 5: pantothenate kinase (EC 2.7.1.33). Genes: coaX (D1222_11045, A0A399RBP4)
  (R)-pantothenate + ATP = (R)-4'-phosphopantothenate + ADP + H(+) [RHEA:16373]
Step 3 of 5: phosphopantothenoylcysteine decarboxylase (EC 4.1.1.36); phosphopantothenate--cysteine ligase (CTP) (EC 6.3.2.5). Genes: coaBC (D1222_12870, A0A399RBJ8)
  N-[(R)-4-phosphopantothenoyl]-L-cysteine + H(+) = (R)-4'-phosphopantetheine + CO2 [RHEA:16793]
  (R)-4'-phosphopantothenate + L-cysteine + CTP = N-[(R)-4-phosphopantothenoyl]-L-cysteine + CMP + diphosphate + H(+) [RHEA:19397]
Step 4 of 5: pantetheine-phosphate adenylyltransferase (EC 2.7.7.3). Genes: coaD (D1222_08380, A0A399REC3)
  (R)-4'-phosphopantetheine + ATP + H(+) = 3'-dephospho-CoA + diphosphate [RHEA:19801]
Step 5 of 5: dephospho-CoA kinase (EC 2.7.1.24). Genes: coaE (D1222_06170, A0A399RND0)
  3'-dephospho-CoA + ATP = ADP + CoA + H(+) [RHEA:18245]

Not placed at a step:
Other members. Genes: D1222_05640 (A0A399RMS3)
